Organism: Magnetospirillum fulvum. Proteins placed by automatic annotation (unreviewed entries).

Sub-pathway: 1-deoxy-D-xylulose 5-phosphate from D-glyceraldehyde 3-phosphate and pyruvate
Step 1 of 1: 1-deoxy-D-xylulose-5-phosphate synthase (EC 2.2.1.7). Genes: dxs (SAMN04244559_00973, A0A1H6H934)
  D-glyceraldehyde 3-phosphate + pyruvate + H(+) = 1-deoxy-D-xylulose 5-phosphate + CO2 [RHEA:12605]

Pathway: 1-deoxy-D-xylulose 5-phosphate biosynthesis (metabolic intermediate biosynthesis) in Magnetospirillum fulvum.
